Other types of O-glycan biosynthesis - Nostoc linckia
KEGG pathway nlk00514
Organism: Nostoc linckia (Prokaryotes > Bacteria > Cyanobacteriota > Nostoc)
Projected from a reference pathway through KEGG orthologs, so not all of it need apply to this organism.
Only part of this genome's gene assignments is listed here.
Class: Metabolism > Glycan biosynthesis and metabolism

O-linked glycosylation is the attachment of monosaccharides to the hydroxyl groups of amino acids, mostly serine and threonine, and is found in eukaryotes, archaea and bacteria. O-glycans exhibit diverse types of modifications where the innermost monosaccharide is N-acetylgalactosamine (map00512), mannose in mammals (map00515), and others (this map) including N-acetylglucosamine, fucose, glucose, galactose, mannose in yeast and arabinose in plants.

## Reactions
- Dolichyl phosphate D-mannose + [Protein]-L-serine <=> Dolichyl phosphate + G13027 (R07620, EC 2.4.1.109). Catalysed by dolichyl-phosphate-mannose-protein mannosyltransferase: NIES25_34230.
